2592068.3 (emmamglass/ProbioticsAndWomensHealth): Glyoxylate and dicarboxylate metabolism
Organism: Tsukamurella conjunctivitidis
17 reactions and 41 genes.
The model file names no subsystems; reactions are grouped by the subsystem or pathway that their identifiers have in BiGG, VMH, KEGG or MetaCyc, so a group may be only a fragment of its pathway.
Gene identifiers with a prefix, such as shy:SHJG_8485, appear to be sequence matches in KEGG and can belong to other species.

1. Hydroxypyruvate Aldose-Ketose-Isomerase (rxn01015_c), EC 5.3.1.22
   Hydroxypyruvate <-> Tartronate semialdehyde  (cytosol)
   Genes: shy:SHJG_8485 or strc:AA958_28365 or tsm:ASU32_07270

2. (R)-Glycerate:NADP+ oxidoreductase (rxn01281_c), EC 1.1.1.60
   NADP + Glycerate <-> NADPH + H+ + Tartronate semialdehyde  (cytosol)
   Genes: moy:CVS54_01209 or tsm:ASU32_07265

3. 2-Hydroxy-3-Oxopropionate Reductase (rxn34233_c), EC 1.1.1.60
   NAD + Glycerate <-> NADH + H+ + Tartronate semialdehyde  (cytosol)
   Genes: moy:CVS54_01209 or tsm:ASU32_07265

4. Glyoxylate Carboxy-Lyase (Dimerizing; Tartronate-Semialdehyde-Forming) (rxn00010_c), EC 4.1.1.47
   2 Glyoxalate + H+ <-> Tartronate semialdehyde + CO2  (cytosol)
   Genes: tsm:ASU32_07260

5. Formyltetrahydrofolate Hydrolase (rxn32194_c), EC 3.5.1.10
   H2O + 10-Formyltetrahydrofolate <-> Formate + H+ + Tetrahydrofolate  (cytosol)
   Genes: tsm:ASU32_20860

6. Nad+ Oxidoreductase (rxn33328_c), EC 1.17.1.9, 1.2.1.2
   NAD + Formate -> NADH + CO2  (cytosol)
   Genes: brn:D1F64_18555 or tsm:ASU32_05475 or mph:MLP_05260 or tsm:ASU32_06260 or ttr:Tter_1538

7. Aminomethyltransferase (rxn19763_c), EC 1.4.4.2, 1.8.1.4, 2.1.2.10
   Glycine + NAD + Tetrahydrofolate <-> CO2 + NADH + NH3 + 5-10-Methylenetetrahydrofolate  (cytosol)
   Genes: age:AA314_08926 or tsm:ASU32_12675 or nbr:O3I_019205 or cthm:CFE_2278 or gbe:GbCGDNIH1_1824 or fer:FNB15_14960 or pri:PRIO_4956 or tpr:Tpau_3674 or tsm:ASU32_14905 or tsm:ASU32_12705

8. (3R)-3-Hydroxybutanoyl-CoA hydro-lyase (rxn30763_c), EC 4.2.1.55
   (R)-3-Hydroxybutanoyl-CoA <-> H2O + Crotonyl-CoA  (cytosol)
   Genes: kak:Kalk_20550 or dwd:DSCW_55620 or bsol:FSW04_11415

9. (2S)-ethylmalonyl-CoA epimerase (rxn16825_c), EC 5.1.99.1
   Ethylmalonyl-CoA <-> (2R)-ethylmalonyl-CoA  (cytosol)
   Genes: exm:U719_02820 or tsm:ASU32_07135

10. CAT (rxn31381_c), EC 1.11.1.21, 1.11.1.6
   2 H2O2 -> 2 H2O + O2  (cytosol)
   Genes: rsa:RSal33209_0845 or tsm:ASU32_16495 or tsm:ASU32_16805

11. Phosphoglycolate Phosphatase, Glyoxysomal (rxn35247_c), EC 3.1.3.18
   2-Phosphoglycolate + H2O -> Phosphate + Glycolate  (cytosol)
   Genes: tsm:ASU32_13390 or cgy:CGLY_10085

12. Glyoxylate Reductase (Nadp+) (rxn32871_c), EC 1.1.1.26, 1.1.1.79
   Glycolate + NADP <-> Glyoxalate + NADPH + H+  (cytosol)
   Genes: arw:MB46_09420 or plap:EAO79_03370

13. ICL (rxn38159_c), EC 4.1.3.1
   D-threo-Isocitric acid <-> Succinate + Glyoxalate  (cytosol)
   Genes: tsm:ASU32_20935

14. 2-Keto-4-Hydroxyglutaric Aldolase (rxn18964_c), EC 4.1.3.16, 4.1.3.42
   4-Hydroxy-2-oxoglutarate <-> Pyruvate + Glyoxalate  (cytosol)
   Genes: tsm:ASU32_17120

15. (S)-2-Hydroxy-Acid Oxidase (rxn34231_c), EC 1.1.3.15
   O2 + Glycolate -> H2O2 + Glyoxalate  (cytosol)
   Genes: thet:F1847_08325 or dmi:Desmer_0788 or dao:Desac_0637 or tsm:ASU32_01555

16. Oxalate Decarboxylase (rxn34248_c), EC 4.1.1.2
   H+ + Oxalate -> CO2 + Formate  (cytosol)
   Genes: rpt:Rpal_1526

17. glycolaldehyde:NAD+ oxidoreductase (rxn00979_c), EC 1.2.1.21
   Glycolaldehyde + H2O + NAD -> NADH + 2 H+ + Glycolate  (cytosol)